Organism: Lactuca sativa
Source: MapMan bin assignment (PLAZA 5.0)

Genes assigned to this bin (1):
- Lsat_1_v5_gn_1_41920

MapMan bin: RNA processing > organelle machinery > RNA modification > C-to-U RNA editing > PPR-type RNA editing factor activities > RNA editing factor (MEF13)
Identifier: 16.11.3.3.4.11
Parent bin: RNA processing > organelle machinery > RNA modification > C-to-U RNA editing > PPR-type RNA editing factor activities
